Organism: Salvia hispanica

Inferred computationally, by protein orthology, from the curated rice pathway; names of forms and residue numbers follow that pathway's proteins.

Steps in order, forming a cycle whose starting point here is arbitrary:

1. oxaloacetate + acetyl-CoA + H2O => citrate + CoA-SH
Inputs: OA + Ac-CoA + H2O
Outputs: CIT + CoA-SH
Location: mitochondrial matrix
Enzyme or catalyst: Homologues of citrate synthase (LOC_OS02G10070.1), obsolete citrate (Si)-synthase activity (EC 2.3.3.1)
Where:
  OA = oxaloacetate(2-)
  Ac-CoA = acetyl-CoA(4-)
  CIT = citrate(3-)
  CoA-SH = coenzyme A(4-)
  Homologues of citrate synthase (LOC_OS02G10070.1) = any of g27168, g33801
Follows, from another pathway: pyruvate + CoA-SH + NAD+ => acetyl-CoA + CO2 + NADH + H+
Leads to: step 2

2. citrate <=> isocitrate
Inputs: CIT
Outputs: ISCIT
Location: mitochondrial matrix
Enzyme or catalyst: Homologues of aconitate hydratase 1 (LOC_OS08G09200.1), aconitate hydratase activity (EC 4.2.1.3)
Where:
  ISCIT = D-threo-isocitrate(3-)
  Homologues of aconitate hydratase 1 (LOC_OS08G09200.1) = any of g42262, g24977
Leads to: step 3

3. isocitrate + NAD+ => 2-oxoglutarate + CO2 + NADH + H+
Inputs: ISCIT + NAD+
Outputs: 2OG + CO2 + NADH + H+
Location: mitochondrial matrix
Enzyme or catalyst: IDH (NAD) complex, isocitrate dehydrogenase (NAD+) activity (EC 1.1.1.41)
Where:
  2OG = 2-oxoglutarate(2-)
  IDH (NAD) complex = complex of Homologues of IDH (NAD) r2 (LOC_OS04G40310.1, Homologues of IDH (NAD) c (LOC_OS01G16900.1)
  Homologues of IDH (NAD) r2 (LOC_OS04G40310.1 = any of g44175, g15380, g22942
  Homologues of IDH (NAD) c (LOC_OS01G16900.1) = any of g15241, g23101
Leads to: step 4

4. 2-oxoglutarate + coA-SH + NAD+ => succinyl-CoA + CO2 + NADH + H+
Inputs: 2OG + CoA-SH + NAD+
Outputs: SUCC-CoA + CO2 + NADH + H+
Location: mitochondrial matrix
Enzyme or catalyst: OGDH complex, obsolete oxoglutarate dehydrogenase (NAD+) activity (EC 1.2.1.105)
Where:
  SUCC-CoA = succinyl-CoA(5-)
  OGDH complex = complex of Homologues of 2-oxoglutarate dehydrogenase E1 component putative 2, Homologues of 2-oxoglutarate dehydrogenase E2 component putative, LPDE3
  Homologues of 2-oxoglutarate dehydrogenase E1 component putative 2 = any of g6864, g10877, g30901
  Homologues of 2-oxoglutarate dehydrogenase E2 component putative = any of g5815, g40875
  LPDE3 = any of Homologues of LPDE3-1 (LOC_OS01G22520.1), Homologues of LPDE3-2 (LOC_OS05G06750.1)
  Homologues of LPDE3-1 (LOC_OS01G22520.1) = any of LPDE3-1 (LOC_OS01G22520.1) (g36925), LPDE3-1 (LOC_OS01G22520.1) (g36922), LPDE3-1 (LOC_OS01G22520.1) (g16179)
  Homologues of LPDE3-2 (LOC_OS05G06750.1) = any of LPDE3-2 (LOC_OS05G06750.1) (g36925), LPDE3-2 (LOC_OS05G06750.1) (g36922), LPDE3-2 (LOC_OS05G06750.1) (g16179)
Leads to: step 5

5. succinyl-CoA + ADP + orthophosphate => succinate + ATP + CoA-SH
Inputs: SUCC-CoA + ADP + Pi
Outputs: SUCCA + ATP + CoA-SH
Location: mitochondrial matrix
Enzyme or catalyst: SCS dimer, succinate-CoA ligase (ADP-forming) activity (EC 6.2.1.5)
Where:
  SUCCA = succinate(2-)
  SCS dimer = complex of g47222, g22003
Leads to: step 6

6. succinate + ubiquinone => fumarate + ubiquinol
Inputs: SUCCA [mitochondrial matrix] + CoQ [mitochondrial inner membrane]
Outputs: FUMA [mitochondrial matrix] + QH2 [mitochondrial inner membrane]
Enzyme or catalyst: SDH complex [mitochondrial inner membrane], succinate dehydrogenase (quinone) activity (EC 1.3.5.1)
Where:
  CoQ = coenzyme Q10
  FUMA = fumarate(2-)
  QH2 = ubiquinol
  SDH complex = complex of Homologues of SDH1 (LOC_OS07G04240.1), Homologues of SDH2-1 (LOC_OS08G02640.1), Ghost homologue of SDH3 subunits, Ghost homologue of SDH4 (LOC_Os01g70980)
  Homologues of SDH1 (LOC_OS07G04240.1) = any of g23817, g14590
  Homologues of SDH2-1 (LOC_OS08G02640.1) = any of g16864, g11363
Leads to: step 7

7. fumarate + H2O <=> malate
Inputs: FUMA + H2O
Outputs: MAL
Location: mitochondrial matrix
Enzyme or catalyst: g10982, fumarate hydratase activity (EC 4.2.1.2)
Where:
  MAL = (S)-malate(2-)
Leads to: step 8, step 9

8. malate + NAD+ <=> oxaloacetate + NADH + H+
Inputs: MAL + NAD+
Outputs: OA + NADH + H+
Location: mitochondrial matrix
Enzyme or catalyst: Homologues of MDH1 (LOC_OS01G46070.1), L-malate dehydrogenase (NAD+) activity (EC 1.1.1.37)
Where:
  Homologues of MDH1 (LOC_OS01G46070.1) = any of g31629, g13886, g27165
Leads to: step 1

9. MAL [mitochondrial matrix]->PYR [mitochondrial matrix]
Inputs: MAL + NAD+
Outputs: PYR + NADH + H+ + CO2
Location: mitochondrial matrix
Enzyme or catalyst: Malate dehydrogenase (decarboxylating), malate dehydrogenase (decarboxylating) (NAD+) activity (EC 1.1.1.39)
Where:
  PYR = pyruvate
  Malate dehydrogenase (decarboxylating) = any of Homologues of Malate dehydrogenase (decarboxylating) (LOC_Os10g35960), g5040
  Homologues of Malate dehydrogenase (decarboxylating) (LOC_Os10g35960) = any of g40445, g8621

Members (30): g10877, g10982, g11363, g13886, g14590, g15241, g15380, g16179, g16864, g22003, g22942, g23101, g23817, g24977, g27165, g27168, g30901, g31629, g33801, g36922, g36925, g40445, g40875, g42262, g44175, g47222, g5040, g5815, g6864, g8621

Pathway: TCA cycle (plant)
Plant Reactome R-SHI-1119533; GO: tricarboxylic acid cycle (GO:0006099)

Part of: Generation of precursor metabolites and energy